LPS O-antigen biosynthesis in Ventosimonas gracilis

Class: Bacterial outer membrane biogenesis. Proteins placed by automatic annotation (unreviewed entries).

Member: dTDP-4-dehydrorhamnose reductase (EC 1.1.1.133). Genes: AXE65_05470 (A0A139SNL2), AXE65_09900 (A0A139SXU2)
  dTDP-beta-L-rhamnose + NADP(+) = dTDP-4-dehydro-beta-L-rhamnose + NADPH + H(+) [RHEA:21796]
